# Thyroid hormone synthesis - Eulemur rufifrons (Bennett's brown lemur)
KEGG pathway eruf04918
Organism: Eulemur rufifrons (Bennett's brown lemur) (Eukaryotes > Animals > Mammals > Primates)
Projected from a reference pathway through KEGG orthologs, so not all of it need apply to this organism.
Only part of this genome's gene assignments is listed here.
Class: Organismal Systems > Endocrine system

## Interactions and regulation (reference wiring, genes placed by orthology)
Key: -> activation, -| inhibition, => induced expression, =| repressed expression, --- binding, -+- dissociation, ..> indirect effect, -/- lost interaction, ... state change.
GNAQ -> PLCB2 group (PLCB2, PLCB3, PLCB1, PLCB4)
PLCB2 group -> Diacylglycerol; D-myo-Inositol 1,4,5-trisphosphate
D-myo-Inositol 1,4,5-trisphosphate -> ITPR1/ITPR2
Diacylglycerol -> PRKCA/PRKCB/PRKCG
PRKCA/PRKCB/PRKCG -> PAX8; CREB1 group (CREB1, ATF2, ATF4, CREB3L2, CREB3L1, CREB3, CREB3L4, CREB3L3, CREB5, ATF6B, 138376966 [ATF4])
CREB1 group => TG
PAX8 => TG
ADCY1 group (ADCY1, ADCY2, ADCY3, ADCY4, ADCY5, ADCY6, ADCY7, ADCY8, ADCY9) -> 3',5'-Cyclic AMP
3',5'-Cyclic AMP -> PRKACA/PRKACB
PRKACA/PRKACB -> PAX8; CREB1 group
ASGR1 --- TG
DUOXA2 -> DUOX1/DUOX2
3-Iodo-L-tyrosine --- TG
3,5-Diiodo-L-tyrosine --- TG
Triiodothyronine --- TG
Thyroxine --- TG
LRP2 --- TG

## Genes
GSR (138393770): glutathione reductase (NADPH) [K00383; EC 1.8.1.7]
TPO (138399810): thyroid peroxidase [K00431; EC 1.11.1.8]
GPX2 (138380683): glutathione peroxidase [K00432; EC 1.11.1.9]
GPX1 (138386891): glutathione peroxidase [K00432; EC 1.11.1.9]
GPX7 (138389526): glutathione peroxidase [K00432; EC 1.11.1.9]
GPX3 (138393202): glutathione peroxidase [K00432; EC 1.11.1.9]
GPX8 (138398217): glutathione peroxidase [K00432; EC 1.11.1.9]
GPX5 (138399107): glutathione peroxidase [K00432; EC 1.11.1.9]
GPX6 (138399108): glutathione peroxidase [K00432; EC 1.11.1.9]
FXYD2 (138384784): sodium/potassium-transporting ATPase subunit gamma (FXYD domain-containing ion transport regulator 2) [K01538]
ATP1B4 (138378475): sodium/potassium-transporting ATPase subunit beta [K01540]
ATP1B3 (138386626): sodium/potassium-transporting ATPase subunit beta [K01540]
ATP1B1 (138390714): sodium/potassium-transporting ATPase subunit beta [K01540]
ATP1B2 (138392507): sodium/potassium-transporting ATPase subunit beta [K01540]
PRKCA (138392202): classical protein kinase C alpha type [K02677; EC 2.7.11.13]
PRKACA (138389149): protein kinase A [K04345; EC 2.7.11.11]
PRKACB (138389636): protein kinase A [K04345; EC 2.7.11.11]
138376966: cyclic AMP-dependent transcription factor ATF-4 [K04374]
ATF4 (138396412): cyclic AMP-dependent transcription factor ATF-4 [K04374]
ATF2 (138384994): cyclic AMP-dependent transcription factor ATF-2 [K04450]
GNAQ (138388349): guanine nucleotide-binding protein G(q) subunit alpha [K04634]
ITPR1 (138388265): inositol 1,4,5-triphosphate receptor type 1 [K04958]
ITPR2 (138396937): inositol 1,4,5-triphosphate receptor type 2 [K04959]
TSHB (138390101): thyrotropin subunit beta [K05251]
PLCB2 (138376942): phosphatidylinositol phospholipase C, beta [K05858; EC 3.1.4.11]
PLCB3 (138385371): phosphatidylinositol phospholipase C, beta [K05858; EC 3.1.4.11]
PLCB1 (138400531): phosphatidylinositol phospholipase C, beta [K05858; EC 3.1.4.11]
PLCB4 (138400764): phosphatidylinositol phospholipase C, beta [K05858; EC 3.1.4.11]
CREB1 (138383111): cyclic AMP-responsive element-binding protein 1 [K05870]
LRP2 (138385351): low density lipoprotein-related protein 2 [K06233]
ADCY1 (138377443): adenylate cyclase 1 [K08041; EC 4.6.1.1]
ADCY2 (138397966): adenylate cyclase 2 [K08042; EC 4.6.1.1]
ADCY3 (138400210): adenylate cyclase 3 [K08043; EC 4.6.1.1]
ADCY4 (138394354): adenylate cyclase 4 [K08044; EC 4.6.1.1]
ADCY5 (138387925): adenylate cyclase 5 [K08045; EC 4.6.1.1]
ADCY6 (138397209): adenylate cyclase 6 [K08046; EC 4.6.1.1]
ADCY7 (138373719): adenylate cyclase 7 [K08047; EC 4.6.1.1]
ADCY8 (138381628): adenylate cyclase 8 [K08048; EC 4.6.1.1]
ADCY9 (138394715): adenylate cyclase 9 [K08049; EC 4.6.1.1]
CGA (138395668): glycoprotein hormones alpha chain [K08522]
CREB5 (138377257): cyclic AMP-responsive element-binding protein 5 [K09047]
CREB3L2 (138376804): cyclic AMP-responsive element-binding protein 3 [K09048]
CREB3L1 (138384372): cyclic AMP-responsive element-binding protein 3 [K09048]
CREB3 (138388413): cyclic AMP-responsive element-binding protein 3 [K09048]
CREB3L4 (138389956): cyclic AMP-responsive element-binding protein 3 [K09048]
CREB3L3 (138390745): cyclic AMP-responsive element-binding protein 3 [K09048]
ATF6B (138395188): cyclic AMP-dependent transcription factor ATF-6 beta [K09049]
PAX8 (138399407): paired box protein 8 [K09293]
FOXE1 (138387423): forkhead box protein E [K09398]
FOXE3 (138389503): forkhead box protein E [K09398]
HSP90B1 (138397417): heat shock protein 90kDa beta [K09487]
HSPA5 (138388492): endoplasmic reticulum chaperone BiP [K09490; EC 5.6.1.10]
PDIA4 (138377366): protein disulfide-isomerase A4 [K09582; EC 5.3.4.1]
ASGR1 (138391881): asialoglycoprotein receptor 1 [K10063]
TG (138381277): thyroglobulin [K10809]
DUOX1 (138376320): dual oxidase [K13411; EC 1.6.3.1, 1.11.1.-]
DUOX2 (138376348): dual oxidase [K13411; EC 1.6.3.1, 1.11.1.-]
SLC26A4 (138377331): solute carrier family 26 (sodium-independent chloride/iodide transporter), member 4 [K14702]
IYD (138396044): iodotyrosine deiodinase [K17231; EC 1.21.1.1]
DUOXA2 (138376343): dual oxidase maturation factor 2 [K17232]
PRKCB (138394202): classical protein kinase C beta type [K19662; EC 2.7.11.13]
PRKCG (138374514): classical protein kinase C gamma type [K19663; EC 2.7.11.13]
TTR (138383473): transthyretin [K20731]
